Cysteine and methionine metabolism - Sodalis ligni
KEGG pathway slig00270
Organism: Sodalis ligni (Prokaryotes > Bacteria > Enterobacteria > Sodalis)
The steps and any description are KEGG's general ones. This genome's genes are matched to them by orthology.
Class: Metabolism > Amino acid metabolism

Cysteine and methionine are sulfur-containing amino acids. Cysteine is synthesized from serine through different pathways in different organism groups. In bacteria and plants, cysteine is converted from serine (via acetylserine) by transfer of hydrogen sulfide. In animals, methionine-derived homocysteine is used as sulfur source and its condensation product with serine (cystathionine) is converted to cysteine. Cysteine is metabolized to pyruvate in multiple routes. Methionine is an essential amino acid, which animals cannot synthesize. In bacteria and plants, methionine is synthesized from aspartate. S-Adenosylmethionine (SAM), synthesized from methionine and ATP, is a methyl group donor in many important transfer reactions including DNA methylation for regulation of gene expression. SAM may also be used to regenerate methionine in the methionine salvage pathway.

Methionine salvage pathway (module M00034, complete in this genome)
1. L-Methionine => S-Adenosyl-L-methionine. Orthophosphate + Diphosphate + S-Adenosyl-L-methionine <=> ATP + L-Methionine + H2O (R00177, EC 2.5.1.6). Catalysed by S-adenosylmethionine synthetase: metK (GTU79_04235).
2. S-Adenosyl-L-methionine => S-Adenosylmethioninamine. S-Adenosyl-L-methionine + H+ <=> S-Adenosylmethioninamine + CO2 (R00178, EC 4.1.1.50). Catalysed by S-adenosylmethionine decarboxylase: speD (GTU79_22930).
3. S-Adenosylmethioninamine => 5'-Methylthioadenosine. S-Adenosylmethioninamine + Putrescine <=> 5'-Methylthioadenosine + Spermidine (R01920, EC 2.5.1.16). Catalysed by spermidine synthase: speE (GTU79_22925).
4. 5'-Methylthioadenosine => 5-Methylthio-D-ribose. 5'-Methylthioadenosine + H2O <=> Adenine + 5-Methylthio-D-ribose (R01401, EC 3.2.2.9). Catalysed by adenosylhomocysteine nucleosidase: mtnN (GTU79_22815).
5. 5-Methylthio-D-ribose => S-Methyl-5-thio-D-ribose 1-phosphate. ATP + 5-Methylthio-D-ribose <=> ADP + S-Methyl-5-thio-D-ribose 1-phosphate (R04143, EC 2.7.1.100). Catalysed by 5-methylthioribose kinase: GTU79_03750.
  Alternative to steps 4-5: 5'-Methylthioadenosine => S-Methyl-5-thio-D-ribose 1-phosphate. 5'-Methylthioadenosine + Orthophosphate <=> Adenine + S-Methyl-5-thio-D-ribose 1-phosphate (R01402, EC 2.4.2.28). Catalysed by purine-nucleoside/S-methyl-5'-thioadenosine phosphorylase / adenosine deaminase: pgeF (GTU79_22290).
6. S-Methyl-5-thio-D-ribose 1-phosphate <=> S-Methyl-5-thio-D-ribulose 1-phosphate (R04420, EC 5.3.1.23). Catalysed by methylthioribose-1-phosphate isomerase: mtnA (GTU79_03745).
7. S-Methyl-5-thio-D-ribulose 1-phosphate => 2,3-Diketo-5-methylthiopentyl-1-phosphate. S-Methyl-5-thio-D-ribulose 1-phosphate <=> 2,3-Diketo-5-methylthiopentyl-1-phosphate + H2O (R07392, EC 4.2.1.109). Catalysed by methylthioribulose-1-phosphate dehydratase: GTU79_03730.
8. 2,3-Diketo-5-methylthiopentyl-1-phosphate => 2-Hydroxy-3-keto-5-methylthiopentenyl-1-phosphate. Reaction R07393. No gene is listed for this step.
9. 2-Hydroxy-3-keto-5-methylthiopentenyl-1-phosphate => 1,2-Dihydroxy-5-(methylthio)pent-1-en-3-one. Reaction R07394. No gene is listed for this step.
  Alternative to steps 8-9: 2,3-Diketo-5-methylthiopentyl-1-phosphate => 1,2-Dihydroxy-5-(methylthio)pent-1-en-3-one. 2,3-Diketo-5-methylthiopentyl-1-phosphate + H2O <=> 1,2-Dihydroxy-5-(methylthio)pent-1-en-3-one + Orthophosphate (R07395, EC 3.1.3.77). Catalysed by enolase-phosphatase E1: mtnC (GTU79_03735).
10. 1,2-Dihydroxy-5-(methylthio)pent-1-en-3-one => 4-Methylthio-2-oxobutanoic acid. 1,2-Dihydroxy-5-(methylthio)pent-1-en-3-one + Oxygen <=> 4-Methylthio-2-oxobutanoic acid + Formate (R07364, EC 1.13.11.54). Catalysed by 1,2-dihydroxy-3-keto-5-methylthiopentene dioxygenase: GTU79_03740.
11. 4-Methylthio-2-oxobutanoic acid => L-Methionine. 4-Methylthio-2-oxobutanoic acid + L-Glutamate <=> L-Methionine + 2-Oxoglutarate (R07396, EC 2.6.1.57). Catalysed by aromatic-amino-acid transaminase: GTU79_27825.

Methionine biosynthesis, aspartate => homoserine => methionine (module M00017, complete in this genome)
1. L-Aspartate => 4-Phospho-L-aspartate. ATP + L-Aspartate <=> ADP + 4-Phospho-L-aspartate (R00480, EC 2.7.2.4). Catalysed by aspartate kinase: lysC (GTU79_27945); bifunctional aspartokinase / homoserine dehydrogenase 1: thrA (GTU79_23460); bifunctional aspartokinase / homoserine dehydrogenase 2: GTU79_28485.
2. 4-Phospho-L-aspartate => L-Aspartate 4-semialdehyde. L-Aspartate 4-semialdehyde + Orthophosphate + NADP+ <=> 4-Phospho-L-aspartate + NADPH + H+ (R02291, EC 1.2.1.11). Catalysed by aspartate-semialdehyde dehydrogenase: asd (GTU79_01830).
3. L-Aspartate 4-semialdehyde <=> L-Homoserine. L-Homoserine + NAD+ <=> L-Aspartate 4-semialdehyde + NADH + H+ (R01773, EC 1.1.1.3). Catalysed by bifunctional aspartokinase / homoserine dehydrogenase 1: thrA; bifunctional aspartokinase / homoserine dehydrogenase 2: GTU79_28485. Alternatively: L-Homoserine + NADP+ <=> L-Aspartate 4-semialdehyde + NADPH + H+ (R01775, EC 1.1.1.3). Catalysed by bifunctional aspartokinase / homoserine dehydrogenase 1: thrA; bifunctional aspartokinase / homoserine dehydrogenase 2: GTU79_28485.
4. L-Homoserine <=> O-Succinyl-L-homoserine. Succinyl-CoA + L-Homoserine <=> CoA + O-Succinyl-L-homoserine (R01777, EC 2.3.1.46). Catalysed by homoserine O-acetyltransferase/O-succinyltransferase: GTU79_05480, metX (GTU79_17175); homoserine O-succinyltransferase/O-acetyltransferase: metA (GTU79_28010).
5. O-Succinyl-L-homoserine => L-Cystathionine. O-Succinyl-L-homoserine + L-Cysteine <=> L-Cystathionine + Succinate (R03260, EC 2.5.1.48). Catalysed by cystathionine gamma-synthase: metB (GTU79_28490).
6. From the product of step 3: L-Homoserine => O-Phospho-L-homoserine. ATP + L-Homoserine <=> ADP + O-Phospho-L-homoserine (R01771, EC 2.7.1.39). Catalysed by homoserine kinase: thrB (GTU79_23455).
7. O-Phospho-L-homoserine => L-Cystathionine. Reaction R13363. No gene is listed for this step.
8. L-Cystathionine => L-Homocysteine. L-Cystathionine + H2O <=> L-Homocysteine + Ammonia + Pyruvate (R01286, EC 4.4.1.13). Catalysed by cysteine-S-conjugate beta-lyase: metC (GTU79_03800); cysteine-S-conjugate beta-lyase: GTU79_16260.
9. L-Homocysteine => L-Methionine. 5-Methyltetrahydrofolate + L-Homocysteine <=> Tetrahydrofolate + L-Methionine (R00946, EC 2.1.1.13). Catalysed by 5-methyltetrahydrofolate--homocysteine methyltransferase: metH (GTU79_27995). Alternatively: 5-Methyltetrahydropteroyltri-L-glutamate + L-Homocysteine <=> Tetrahydropteroyltri-L-glutamate + L-Methionine (R04405, EC 2.1.1.14). Catalysed by 5-methyltetrahydropteroyltriglutamate--homocysteine methyltransferase: metE (GTU79_01180), GTU79_13315.

Cysteine biosynthesis, serine => cysteine (module M00021, complete in this genome)
1. L-Serine <=> O-Acetyl-L-serine. L-Serine + Acetyl-CoA <=> O-Acetyl-L-serine + CoA (R00586, EC 2.3.1.30). Catalysed by serine O-acetyltransferase: cysE (GTU79_28735).
2. O-Acetyl-L-serine + Hydrogen sulfide => L-Cysteine. O-Acetyl-L-serine + Hydrogen sulfide <=> L-Cysteine + Acetate (R00897, EC 2.5.1.47). Catalysed by cysteine synthase: cysK (GTU79_20110), GTU79_06855.

Cysteine biosynthesis, homocysteine + serine => cysteine (module M00338, complete in this genome)
1. L-Serine + L-Homocysteine => L-Cystathionine. L-Serine + L-Homocysteine <=> L-Cystathionine + H2O (R01290, EC 4.2.1.22). Catalysed by cystathionine beta-synthase: GTU79_26245.
2. L-Cystathionine <=> L-Cysteine. L-Cystathionine + H2O <=> L-Cysteine + Ammonia + 2-Oxobutanoate (R01001, EC 4.4.1.1). Catalysed by cystathionine gamma-lyase: GTU79_26250.

Cysteine biosynthesis, methionine => cysteine (module M00609, partly present)
1. L-Methionine => S-Adenosyl-L-methionine. Reaction R00177 (metK), as in step 1 of module M00034.
2. S-Adenosyl-L-methionine => S-Adenosyl-L-homocysteine. Reaction R10404. No gene is listed for this step.
3. S-Adenosyl-L-homocysteine => S-Ribosyl-L-homocysteine. S-Adenosyl-L-homocysteine + H2O <=> S-Ribosyl-L-homocysteine + Adenine (R00194, EC 3.2.2.9). Catalysed by adenosylhomocysteine nucleosidase: mtnN.
4. S-Ribosyl-L-homocysteine => L-Homocysteine. S-Ribosyl-L-homocysteine <=> (S)-4,5-Dihydroxypentane-2,3-dione + L-Homocysteine (R01291, EC 4.4.1.21). Catalysed by S-ribosylhomocysteine lyase: luxS (GTU79_22370).
5. L-Homocysteine => L-Cystathionine. Reaction R10305. No gene is listed for this step.
6. L-Cystathionine <=> L-Cysteine. Reaction R01001 (GTU79_26250), as in step 2 of module M00338.

Further reactions
  S-Adenosyl-L-methionine => S-Adenosyl-L-homocysteine. S-Adenosyl-L-methionine + DNA cytosine <=> S-Adenosyl-L-homocysteine + 5-Methylcytosine in DNA (R04858, EC 2.1.1.37). Catalysed by DNA (cytosine-5)-methyltransferase 1: GTU79_19610, GTU79_21275.
  Methanethiol => L-Methionine. O-Acetyl-L-homoserine + Methanethiol <=> L-Methionine + Acetate (R00651, EC 2.5.1.49). Catalysed by O-acetylhomoserine (thiol)-lyase: GTU79_17170.
  1,2-Dihydroxy-5-(methylthio)pent-1-en-3-one => 3-(Methylthio)propanoate. 1,2-Dihydroxy-5-(methylthio)pent-1-en-3-one + Oxygen <=> 3-(Methylthio)propanoate + Formate + CO (R07363, EC 1.13.11.53). Catalysed by 1,2-dihydroxy-3-keto-5-methylthiopentene dioxygenase: GTU79_03740.
  L-Homoserine => O-Acetyl-L-homoserine. Acetyl-CoA + L-Homoserine <=> CoA + O-Acetyl-L-homoserine (R01776, EC 2.3.1.31). Catalysed by homoserine O-acetyltransferase/O-succinyltransferase: GTU79_05480, metX; homoserine O-succinyltransferase/O-acetyltransferase: metA.
  O-Acetyl-L-homoserine => L-Homocysteine. O-Acetyl-L-homoserine + Hydrogen sulfide <=> L-Homocysteine + Acetate (R01287, EC 2.5.1.49). Catalysed by O-acetylhomoserine (thiol)-lyase: GTU79_17170.
  O-Acetyl-L-homoserine => L-Homocysteine. O-Acetyl-L-homoserine + Thiosulfate + Thioredoxin + H+ <=> L-Homocysteine + Sulfite + Thioredoxin disulfide + Acetate (R02026). Catalysed by cystathionine gamma-synthase: metB; O-acetylhomoserine (thiol)-lyase: GTU79_17170.
  O-Acetyl-L-homoserine => L-Cystathionine. O-Acetyl-L-homoserine + L-Cysteine <=> L-Cystathionine + Acetate (R03217, EC 2.5.1.48). Catalysed by cystathionine gamma-synthase: metB.
  O-Succinyl-L-homoserine => 2-Oxobutanoate. O-Succinyl-L-homoserine + H2O <=> 2-Oxobutanoate + Succinate + Ammonia (R00999, EC 2.5.1.48). Catalysed by cystathionine gamma-synthase: metB.
  2-Oxobutanoate <=> (S)-2-Aminobutanoate. (S)-2-Aminobutanoate + 2-Oxoglutarate <=> 2-Oxobutanoate + L-Glutamate (R10991, EC 2.6.1.42). Catalysed by branched-chain amino acid aminotransferase: GTU79_01360.
  (S)-2-Aminobutanoate => gamma-L-Glutamyl-L-2-aminobutyrate. ATP + L-Glutamate + (S)-2-Aminobutanoate <=> ADP + Orthophosphate + gamma-L-Glutamyl-L-2-aminobutyrate (R10993, EC 6.3.2.2). Catalysed by glutamate---cysteine ligase: gshA (GTU79_22375).
  O-Succinyl-L-homoserine => L-Homocysteine. O-Succinyl-L-homoserine + Hydrogen sulfide <=> L-Homocysteine + Succinate (R01288, EC 2.5.1.48). Catalysed by cystathionine gamma-synthase: metB.
  L-Cysteine <=> Pyruvate. L-Cysteine + H2O <=> Hydrogen sulfide + Pyruvate + Ammonia (R00782, EC 4.4.1.1, 4.4.1.13, 4.4.1.28). Catalysed by cystathionine gamma-lyase: GTU79_26250; cysteine-S-conjugate beta-lyase: metC; cysteine-S-conjugate beta-lyase: GTU79_16260; L-cysteine desulfidase: GTU79_06855.
  3-Sulfino-L-alanine => 3-Sulfinylpyruvate. 3-Sulfino-L-alanine + 2-Oxoglutarate <=> 3-Sulfinylpyruvate + L-Glutamate (R02619, EC 2.6.1.1). Catalysed by aspartate aminotransferase: GTU79_04740; aspartate aminotransferase: GTU79_08545.
  Mercaptopyruvate => 3-Mercaptolactate. 3-Mercaptolactate + NAD+ <=> Mercaptopyruvate + NADH + H+ (R03104, EC 1.1.1.27). Catalysed by L-lactate dehydrogenase: GTU79_18135.
  Mercaptopyruvate => Pyruvate. Mercaptopyruvate + Thioredoxin <=> Hydrogen sulfide + Pyruvate + Thioredoxin disulfide (R03105, EC 2.8.1.2). Catalysed by thiosulfate/3-mercaptopyruvate sulfurtransferase: sseA (GTU79_20790).
  L-Cysteine <=> Mercaptopyruvate. L-Cysteine + 2-Oxoglutarate <=> Mercaptopyruvate + Glutamate (R00896, EC 2.6.1.1). Catalysed by aspartate aminotransferase: GTU79_04740; aspartate aminotransferase: GTU79_08545.
  L-Cysteate <=> 3-Sulfopyruvate. L-Cysteate + 2-Oxoglutarate <=> 3-Sulfopyruvate + L-Glutamate (R02433, EC 2.6.1.1). Catalysed by aspartate aminotransferase: GTU79_04740; aspartate aminotransferase: GTU79_08545.
  L-Cysteate => HSO3- + Pyruvate. L-Cysteate + H2O <=> Pyruvate + HSO3- + Ammonia (R07634, EC 4.4.1.25). Catalysed by L-cysteate sulfo-lyase: GTU79_18865.
  L-Cysteine <=> D-Cysteine (R00903, EC 5.1.1.10). Catalysed by amino-acid racemase: GTU79_19885.
  D-Cysteine => Pyruvate. D-Cysteine + H2O <=> Hydrogen sulfide + Ammonia + Pyruvate (R01874, EC 4.4.1.15). Catalysed by D-cysteine desulfhydrase: GTU79_07945.
  L-Cystine => Thiocysteine. L-Cystine + H2O <=> Pyruvate + Ammonia + Thiocysteine (R02408, EC 4.4.1.1, 4.4.1.13). Catalysed by cystathionine gamma-lyase: GTU79_26250; cysteine-S-conjugate beta-lyase: metC; cysteine-S-conjugate beta-lyase: GTU79_16260.
  L-Serine => Dehydroalanine. L-Serine <=> Dehydroalanine + H2O (R00590, EC 4.3.1.17). Catalysed by L-serine dehydratase: GTU79_15915.
  O-Phospho-L-serine <=> 3-Phosphonooxypyruvate. O-Phospho-L-serine + 2-Oxoglutarate <=> 3-Phosphonooxypyruvate + L-Glutamate (R04173, EC 2.6.1.52). Catalysed by phosphoserine aminotransferase: GTU79_06285, serC (GTU79_08450).
  3-Phosphonooxypyruvate <=> 3-Phospho-D-glycerate. 3-Phospho-D-glycerate + NAD+ <=> 3-Phosphonooxypyruvate + NADH + H+ (R01513, EC 1.1.1.95). Catalysed by D-3-phosphoglycerate dehydrogenase / 2-oxoglutarate reductase: serA (GTU79_04305), GTU79_13085.
  O-Phospho-L-serine => L-Cysteine. O-Phospho-L-serine + Hydrogen sulfide <=> L-Cysteine + Orthophosphate (R07274, EC 2.5.1.47). Catalysed by cysteine synthase: cysK, GTU79_06855.
  O-Acetyl-L-serine => S-Sulfo-L-cysteine. O-Acetyl-L-serine + Thiosulfate <=> S-Sulfo-L-cysteine + Acetate (R03132, EC 2.5.1.144). Catalysed by S-sulfo-L-cysteine synthase (O-acetyl-L-serine-dependent): cysM (GTU79_20140).
  L-Methionine S-oxide => L-Methionine. L-Methionine + Thioredoxin disulfide + H2O <=> L-Methionine S-oxide + Thioredoxin (R02025, EC 1.8.4.14). Catalysed by L-methionine (R)-S-oxide reductase: GTU79_16020.
  (2R)-3-Sulfolactate <=> 3-Sulfopyruvate. (2R)-3-Sulfolactate + NAD+ <=> 3-Sulfopyruvate + NADH + H+ (R07136, EC 1.1.1.37). Catalysed by malate dehydrogenase: mdh (GTU79_23850).
  D-Cysteate + H2O <=> Pyruvate + HSO3- + Ammonia (R13759). Catalysed by L-cysteate sulfo-lyase: GTU79_18865.

Compounds on the reference map, across all species
S-Adenosyl-L-methionine; S-Adenosyl-L-homocysteine; Pyruvate; L-Alanine; L-Aspartate; Glutathione; Sulfate; L-Serine; L-Methionine; Sulfite; L-Cysteine; 2-Oxobutanoate; L-Homocysteine; 5'-Methylthioadenosine; 3-Phospho-D-glycerate; L-Homoserine; Hydrogen sulfide; Methanethiol; L-Aspartate 4-semialdehyde; L-Cystine; L-Cysteate; 3-Sulfino-L-alanine; D-Cysteine; Mercaptopyruvate; O-Acetyl-L-serine; O-Phospho-L-serine; O-Acetyl-L-homoserine; O-Phospho-L-homoserine; O-Succinyl-L-homoserine; S-Adenosylmethioninamine; 4-Methylthio-2-oxobutanoic acid; 1-Aminocyclopropane-1-carboxylate; L-Homocystine; Thiocysteine; Dehydroalanine; L-Cystathionine; (S)-2-Aminobutanoate; L-Methionine S-oxide; 4-Phospho-L-aspartate; 5-Methylthio-D-ribose; N-Formylmethionine; 3-Phosphonooxypyruvate; S-Inosyl-L-homocysteine; S-Ribosyl-L-homocysteine; S-Methyl-5-thio-D-ribose 1-phosphate; S-Methyl-5-thio-D-ribulose 1-phosphate; Nicotianamine; Aminoacyl-L-methionine; S-Glutathionyl-L-cysteine; 3-Sulfinylpyruvate; 3-Sulfopyruvate; 3-Mercaptolactate; S-Sulfo-L-cysteine; Ethylene; 3-(Methylthio)propanoate; Sulfur dioxide; 1-Deoxy-D-xylulose 5-phosphate; HSO3-; (S)-3-Sulfolactate; (2R)-3-Sulfolactate; 1,2-Dihydroxy-5-(methylthio)pent-1-en-3-one; 2,3-Diketo-5-methylthiopentyl-1-phosphate; 2-Hydroxy-3-keto-5-methylthiopentenyl-1-phosphate; N-Acyl-L-homoserine lactone; 5'-S-Methyl-5'-thioinosine; gamma-L-Glutamyl-L-2-aminobutyrate; Ophthalmate; S-Methyl-1-thio-D-xylulose 5-phosphate

Modules complete in this genome
  Cysteine biosynthesis, serine => cysteine (M00021)
  Methionine salvage pathway (M00034)
  Cysteine biosynthesis, homocysteine + serine => cysteine (M00338)
  Methionine biosynthesis, aspartate => homoserine => methionine (M00017)

Related pathways
  Glycolysis / Gluconeogenesis; Alanine, aspartate and glutamate metabolism; Glycine, serine and threonine metabolism; Valine, leucine and isoleucine biosynthesis; Taurine and hypotaurine metabolism; Glutathione metabolism; Pyruvate metabolism; Propanoate metabolism; Pantothenate and CoA biosynthesis; Terpenoid backbone biosynthesis; Sulfur metabolism
